ABC transporters - Planococcus halotolerans
KEGG pathway play02010
Organism: Planococcus halotolerans (Prokaryotes > Bacteria > Bacilli > Planococcus)
Genes are placed on KEGG's reference pathway by orthology. The organism may not use every step.
Class: Environmental Information Processing > Membrane transport

The ATP-binding cassette (ABC) transporters form one of the largest known protein families, and are widespread in bacteria, archaea, and eukaryotes. They couple ATP hydrolysis to active transport of a wide variety of substrates such as ions, sugars, lipids, sterols, peptides, proteins, and drugs. The structure of a prokaryotic ABC transporter usually consists of three components; typically two integral membrane proteins each having six transmembrane segments, two peripheral proteins that bind and hydrolyze ATP, and a periplasmic (or lipoprotein) substrate-binding protein. Many of the genes for the three components form operons as in fact observed in many bacterial and archaeal genomes. On the other hand, in a typical eukaryotic ABC transporter, the membrane spanning protein and the ATP-binding protein are fused, forming a multi-domain protein with the membrane-spanning domain (MSD) and the nucleotide-binding domain (NBD).

## Interactions and regulation (reference wiring, genes placed by orthology)
  Orthophosphate is linked to the complex of DNR44_012945 [pstB] + pstA + pstC + pstS (relation type not given).
  L-Glutamine is linked to the complex of DNR44_001530 [glnQ] + DNR44_001535 [glnP] + DNR44_001540 [glnH] (relation type not given).
  Orthophosphoric monoester is linked to the complex of phnC + phnE + phnD (relation type not given).
  Teichoic acid is linked to the complex of tagH + DNR44_008305 [tagG] (relation type not given).
  Alkanesulfonate is linked to the complex of DNR44_008125 [ssuB] + DNR44_008130 [ssuC] + DNR44_008135 [ssuA] (relation type not given).
  Spermidine/Putrescine is linked to the complex of potA + DNR44_009480 [potB] + DNR44_009475 [potC] + DNR44_009470 [potD] (relation type not given).
  Fe3+ is linked to the complex of DNR44_005340 [afuC] + DNR44_005345 [afuB] + DNR44_005350 [afuA] (relation type not given).
  L-Cystine is linked to the complex of DNR44_001340 [tcyC] + DNR44_001335 [tcyB]/DNR44_010295 [tcyB] + DNR44_001330 [tcyA]/DNR44_010300 [tcyA] (relation type not given).
  L-Arginine/L-Lysine/L-Histidine is linked to the complex of DNR44_008760 [artP] + DNR44_008755 [artQ] + DNR44_008750 [artR] (relation type not given).
  Maltose/Maltodextrin is linked to ugpC (relation type not given).
  Betaine/Choline/L-Proline is linked to the complex of DNR44_005535 [proV] + DNR44_005540 [proW] + DNR44_005545 [proX]/DNR44_016710 [proX]/DNR44_000445 [proX] (relation type not given).
  Betaine/Choline/L-Proline is linked to DNR44_001105 [opuA] (relation type not given).
  Galactose oligosaccharide/Cyclomaltodextrin/Maltodextrin is linked to ugpC (relation type not given).
  Bacitracin is linked to the complex of DNR44_016530 [braD] + DNR44_016525 [braE] (relation type not given).
  Melibiose/Raffinose/Isomaltotriose is linked to the complex of ugpC + DNR44_000305 [msmG]/DNR44_002135 [msmG] + DNR44_000310 [msmF]/DNR44_002130 [msmF] + DNR44_000315 [msmE]/DNR44_002125 [msmE] (relation type not given).
  Mannitol/D-Sorbitol is linked to ugpC (relation type not given).
  D-Methionine is linked to the complex of DNR44_006555 [metN]/DNR44_014960 [metN]/DNR44_005010 [metN] + metI/DNR44_006560 [metI]/DNR44_014955 [metI] + DNR44_000500 [metQ] group (DNR44_000500 [metQ], DNR44_006565 [metQ], DNR44_014950 [metQ], DNR44_005000 [metQ]) (relation type not given).
  Sucrose/Maltose/alpha,alpha-Trehalose is linked to ugpC (relation type not given).
  Oligopeptide is linked to the complex of DNR44_009140 [oppF] + DNR44_009135 [oppD] + DNR44_009130 [oppC] + DNR44_009125 [oppB] + DNR44_009120 [oppA] (relation type not given).
  Cellobiose is linked to ugpC (relation type not given).
  alpha-1,5-L-Arabinobiose/alpha-1,5-L-Arabinotriose/alpha-1,5-L-Arabinotetraose is linked to ugpC (relation type not given).
  Chitobiose is linked to ugpC (relation type not given).
  Manganese is linked to the complex of DNR44_012100 [mntA] + DNR44_012105 [mntB] + DNR44_012110 [mntC] (relation type not given).
  Fe(III)hydroxamate is linked to the complex of DNR44_007030 [fhuD] + DNR44_007035 [fhuB] (relation type not given).
  D-Glucose/D-Mannose is linked to ugpC (relation type not given).
  Adenosine/Inosine/Uridine is linked to the complex of DNR44_010665 [bmpA] + DNR44_010680 [nupC] + DNR44_010670 [nupA] + DNR44_010675 [nupB] (relation type not given).
  Zinc cation is linked to the complex of DNR44_013010 [znuC] + DNR44_013005 [znuB] + DNR44_014505 [znuA]/DNR44_005225 [znuA] (relation type not given).
  D-Xylose is linked to xylF (relation type not given).
  AI-2/D-Ribose/D-Xylose is linked to the complex of DNR44_016820 [rbsA]/DNR44_016370 [rbsA] + rbsC/DNR44_016365 [rbsC] + rbsB/DNR44_016375 [rbsB]/DNR44_000350 [rbsB] (relation type not given).
  Biotin is linked to DNR44_016190 [bioY] (relation type not given).
  Biotin is linked to the complex of DNR44_011670 [ecfT]/DNR44_002855 [ecfT] + DNR44_002865 [ecfA1] + DNR44_016190 [bioY] + DNR44_002860 [ecfA2] (relation type not given).

## Genes
  DNR44_008135: aliphatic sulfonate ABC transporter substrate-binding protein [K15553]
  DNR44_008130: ABC transporter permease subunit [K15554]
  DNR44_008125: ATP-binding cassette domain-containing protein [K15555; EC 7.6.2.14]
  DNR44_005350: extracellular solute-binding protein [K02012]
  DNR44_005345: ABC transporter permease subunit [K02011]
  DNR44_005340: ATP-binding cassette domain-containing protein [K02010; EC 7.2.2.7]
  DNR44_009470: extracellular solute-binding protein [K11069]
  DNR44_009475: ABC transporter permease subunit [K11070]
  DNR44_009480: ABC transporter permease [K11071]
  potA (DNR44_009485): polyamine ABC transporter ATP-binding protein [K11072; EC 7.6.2.11]
  DNR44_005545: glycine/betaine ABC transporter [K02002]
  DNR44_016710: glycine/betaine ABC transporter [K02002]
  DNR44_000445: glycine/betaine ABC transporter [K02002]
  DNR44_005540: ABC transporter permease subunit [K02001]
  DNR44_005535: betaine/proline/choline family ABC transporter ATP-binding protein [K02000; EC 7.6.2.9]
  DNR44_001105: ATP-binding cassette domain-containing protein [K05847; EC 7.6.2.9]
  ugpC (DNR44_016175): sn-glycerol-3-phosphate ABC transporter ATP-binding protein UgpC [K10112; EC 7.5.2.-]
  ugpC (DNR44_006250): sn-glycerol-3-phosphate ABC transporter ATP-binding protein UgpC [K10112; EC 7.5.2.-]
  ugpC (DNR44_000280): sn-glycerol-3-phosphate ABC transporter ATP-binding protein UgpC [K10112; EC 7.5.2.-]
  ugpC (DNR44_000370): sn-glycerol-3-phosphate ABC transporter ATP-binding protein UgpC [K10112; EC 7.5.2.-]
  DNR44_000315: extracellular solute-binding protein [K10117]
  DNR44_002125: extracellular solute-binding protein [K10117]
  DNR44_000310: ABC transporter permease subunit [K10118]
  DNR44_002130: ABC transporter permease subunit [K10118]
  DNR44_000305: ABC transporter permease subunit [K10119]
  DNR44_002135: ABC transporter permease subunit [K10119]
  DNR44_000365: substrate-binding domain-containing protein [K10546]
  DNR44_000355: sugar ABC transporter permease [K10547]
  DNR44_000360: ATP-binding cassette domain-containing protein [K10548; EC 7.5.2.-]
  DNR44_010665: BMP family ABC transporter substrate-binding protein [K07335]
  DNR44_010675: ABC transporter permease [K23535]
  DNR44_010680: ABC transporter permease [K23536]
  DNR44_010670: ATP-binding cassette domain-containing protein [K23537]
  DNR44_016375: substrate-binding domain-containing protein [K10439]
  rbsB (DNR44_016810): ribose ABC transporter substrate-binding protein RbsB [K10439]
  DNR44_000350: substrate-binding domain-containing protein [K10439]
  DNR44_016365: ribose ABC transporter permease [K10440]
  rbsC (DNR44_016815): ribose ABC transporter permease [K10440]
  DNR44_016820: ATP-binding cassette domain-containing protein [K10441; EC 7.5.2.7]
  DNR44_016370: ATP-binding cassette domain-containing protein [K10441; EC 7.5.2.7]
  rbsD (DNR44_016825): D-ribose pyranase [K06726; EC 5.4.99.62]
  xylF (DNR44_000335): D-xylose ABC transporter substrate-binding protein [K10543]
  pstS (DNR44_012960): phosphate ABC transporter substrate-binding protein PstS family protein [K02040]
  pstC (DNR44_012955): phosphate ABC transporter permease subunit PstC [K02037]
  pstA (DNR44_012950): phosphate ABC transporter permease PstA [K02038]
  DNR44_012945: phosphate ABC transporter ATP-binding protein [K02036; EC 7.3.2.1]
  phnD (DNR44_006040): phosphate/phosphite/phosphonate ABC transporter substrate-binding protein [K02044]
  phnE (DNR44_006060): phosphonate ABC transporter, permease protein PhnE [K02042]
  phnC (DNR44_006055): phosphonate ABC transporter ATP-binding protein [K02041; EC 7.3.2.2]
  DNR44_001540: transporter substrate-binding domain-containing protein [K10036]
  DNR44_001535: ABC transporter permease subunit [K10037]
  DNR44_001530: ATP-binding cassette domain-containing protein [K10038; EC 7.4.2.1]
  DNR44_001330: transporter substrate-binding domain-containing protein [K02424]
  DNR44_010300: transporter substrate-binding domain-containing protein [K02424]
  DNR44_001335: ABC transporter permease subunit [K10009]
  DNR44_010295: ABC transporter permease subunit [K10009]
  DNR44_001340: ATP-binding cassette domain-containing protein [K10010; EC 7.4.2.1]
  DNR44_008760: transporter substrate-binding domain-containing protein [K23059]
  DNR44_008755: ABC transporter permease subunit [K17077]
  DNR44_008750: ATP-binding cassette domain-containing protein [K23060; EC 7.4.2.1]
  DNR44_000500: methionine ABC transporter substrate-binding protein [K02073]
  DNR44_006565: hypothetical protein [K02073]
  DNR44_014950: methionine ABC transporter substrate-binding protein [K02073]
  DNR44_005000: MetQ/NlpA family ABC transporter substrate-binding protein [K02073]
  DNR44_006560: ABC transporter permease subunit [K02072]
  DNR44_014955: ABC transporter permease subunit [K02072]
  metI (DNR44_005005): methionine ABC transporter permease MetI [K02072]
  DNR44_006555: ATP-binding cassette domain-containing protein [K02071]
  DNR44_014960: ATP-binding cassette domain-containing protein [K02071]
  DNR44_005010: ATP-binding cassette domain-containing protein [K02071]
  DNR44_009120: peptide ABC transporter substrate-binding protein [K15580]
  DNR44_009125: ABC transporter permease subunit [K15581]
  DNR44_009130: ABC transporter permease subunit [K15582]
  DNR44_009135: ATP-binding cassette domain-containing protein [K15583]
  DNR44_009140: ATP-binding cassette domain-containing protein [K10823]
  DNR44_007030: ABC transporter substrate-binding protein [K23227]
  DNR44_007035: iron chelate uptake ABC transporter family permease subunit [K23228]
  DNR44_012110: zinc ABC transporter solute-binding protein [K19975]
  DNR44_012105: iron chelate uptake ABC transporter family permease subunit [K19976]
  DNR44_012100: ATP-binding cassette domain-containing protein [K19973; EC 7.2.2.5]
  DNR44_014505: zinc ABC transporter solute-binding protein [K09815]
  DNR44_005225: zinc ABC transporter solute-binding protein [K09815]
  DNR44_013005: iron chelate uptake ABC transporter family permease subunit [K09816]
  DNR44_013010: ATP-binding cassette domain-containing protein [K09817; EC 7.2.2.20]
  DNR44_016190: ECF transporter S component [K03523]
  DNR44_011670: cobalt transporter [K16785]
  DNR44_002855: cobalt ABC transporter permease [K16785]
  DNR44_002865: energy-coupling factor ABC transporter ATP-binding protein [K16786; EC 7.-.-.-]
  DNR44_002860: energy-coupling factor ABC transporter ATP-binding protein [K16787; EC 7.-.-.-]
  DNR44_008305: ABC transporter permease [K09692]
  tagH (DNR44_008310): teichoic acids export ABC transporter ATP-binding subunit TagH [K09693; EC 7.5.2.4]
  DNR44_016525: bacitracin transport system permease protein [K19084]
  DNR44_016530: bacitracin transport system ATP-binding protein [K19083]
  DNR44_008965: cell division protein FtsX [K09811]
  ftsE (DNR44_008960): cell division ATP-binding protein FtsE [K09812]
  DNR44_001310: FtsX-like permease family protein [K16918]
  DNR44_001315: ATP-binding cassette domain-containing protein [K16920]
  DNR44_012615: ATP-binding cassette domain-containing protein [K18889]
  DNR44_015435: ATP-binding cassette domain-containing protein [K18889]
  DNR44_012610: ATP-binding cassette domain-containing protein [K18890]
  DNR44_015430: ATP-binding cassette domain-containing protein [K18890]
  DNR44_002240: ATP-binding cassette domain-containing protein [K18104; EC 7.6.2.2]
  DNR44_007215: ATP-binding cassette domain-containing protein [K18887]
  DNR44_007220: ATP-binding cassette domain-containing protein [K18888]
  cydC (DNR44_001230): thiol reductant ABC exporter subunit CydC [K16012]
  cydD (DNR44_001235): thiol reductant ABC exporter subunit CydD [K16013]
  DNR44_001110: ATP-binding cassette domain-containing protein [K18231]

## Compounds on the reference map, across all species
Orthophosphate; L-Glutamate; D-Glucose; Heme; Manganese; Glycine; Zinc cation; L-Alanine; L-Lysine; L-Aspartate; Glutathione; Sulfate; L-Arginine; L-Glutamine; L-Serine; Copper; L-Ornithine; L-Phenylalanine; Urea; Nitrite; Sucrose; sn-Glycerol 3-phosphate; D-Fructose; Oligopeptide; Dipeptide; Choline; Glycerol; Biotin; D-Ribose; L-Leucine; Putrescine; L-Histidine; myo-Inositol; N-Acetyl-D-glucosamine; L-Proline; L-Amino acid; D-Mannose; Cobalt ion; D-Xylose; L-Valine; Cellobiose; L-Threonine; Maltose; Adenosine; Lactose; Nitrate; Taurine; Riboflavin; L-Arabinose; HCO3-; Nickel; Inosine; Uridine; Spermidine; Thiosulfate; Deoxyguanosine; D-Galacturonate; Lipopolysaccharide; Thiamine; Xylitol; Guanosine; Mannitol; L-Isoleucine; 5-Aminolevulinate; Pectate; Cytidine; Carnitine; L-Cystine; Raffinose; Erythritol; Deoxyuridine; Deoxyadenosine; Betaine; D-Sorbitol; D-Methionine; Phospholipid; Deoxycytidine; Choline sulfate; Cyclomaltodextrin; alpha,alpha-Trehalose; Orthophosphoric monoester; Hydroxyproline; Inositol 1-phosphate; 4-Trimethylammoniobutanoate; 4-Amino-5-hydroxymethyl-2-methylpyrimidine; Sodium cation; Cyanate; D-Allose; Phthalate; Xylobiose; Bacitracin; Chitobiose; Nopaline; D-Rhamnose; Xanthosine; Lipoprotein; Maltotriose; Maltodextrin; Oleandomycin; Isomaltotriose; Digalacturonate; 2-Aminoethylphosphonate; Galactose oligosaccharide; Methyl beta-D-galactoside; (E)-4-(Trimethylammonio)but-2-enoate; Octopine; Ciprofloxacin; Melibiose; Deoxyinosine; Vitamin B12; Fe(III)hydroxamate; Fe(III)dicitrate; Fe-enterobactin; Molybdate; Norfloxacin; Capsular polysaccharide; Lipo-oligosaccharide; Teichoic acid; Hemine; Sparfloxacin; Moxifloxacin; Polymyxin B; Colistin sulfate; Fe2+; Fe3+; Alkanesulfonate; Coelichelin; AI-2; Mannopine; Nickel(2+); N-Formyl-4-amino-5-aminomethyl-2-methylpyrimidine; alpha-1,5-L-Arabinobiose; alpha-1,5-L-Arabinotriose; alpha-1,5-L-Arabinotetraose; Aldotetraouronic acid; Tungstate; D-Galactofuranose; S-Methyl-L-cysteine; Maltotetraose
